One subsystem of AGORA2 Facklamia languida CCUG 37842, a genome-scale metabolic model of Facklamia languida CCUG 37842, version 2.01: 7 reactions and 8 genes.

1. Alanine dehydrogenase (EC 1.4.1.1)
   L-alanine + H2O + NAD+ ⇌ H+ + NADH + Ammonium + Pyruvate  (cytosol)
   Genes: HMPREF9708_RS06360

2. Alanine Racemase, EC 5.1.1.1
   L-alanine ⇌ D-alanine  (cytosol)
   Genes: HMPREF9708_RS05255

3. D-alanine--D-alanine ligase (EC 6.3.2.4)
   2 D-alanine + ATP → ADP + D-Alanyl-D-alanine + H+ + phosphate  (cytosol)

4. Asparagine Synthase (Glutamine-Hydrolysing), EC 6.3.5.4
   L-aspartate + ATP + L-glutamine + H2O → AMP + L-asparagine + L-glutamate + H+ + Diphosphate  (cytosol)
   Genes: HMPREF9708_RS02405

5. L-Asparagine Amidohydrolase / Cyanoamino Acid Metabolism / Nitrogen Metabolism Ec:3.5.1.1 Ec:3.5.1.38
   L-asparagine + H2O → L-aspartate + Ammonium  (cytosol)
   Genes: HMPREF9708_RS07685

6. L-aspartase, EC 4.3.1.1
   L-aspartate → Fumarate + Ammonium  (cytosol)
   Genes: HMPREF9708_RS04800

7. Aspartate Transaminase, EC 2.6.1.1
   2-Oxoglutarate + L-aspartate ⇌ L-glutamate + Oxaloacetate  (cytosol)
   Genes: HMPREF9708_RS02955 or HMPREF9708_RS07340 or HMPREF9708_RS05970

Genes: HMPREF9708_RS06360, HMPREF9708_RS05255, HMPREF9708_RS02405, HMPREF9708_RS04800, HMPREF9708_RS02955, HMPREF9708_RS07340, HMPREF9708_RS05970, HMPREF9708_RS07685

Subsystem: Alanine and aspartate metabolism